MapMan bin: Multi-process regulation > phosphatidylinositol and inositol phosphate system > biosynthesis
Species: Chenopodium quinoa
Database: MapMan bin assignment (PLAZA 5.0)
Identifier: 27.5.1
Parent bin: Multi-process regulation > phosphatidylinositol and inositol phosphate system
Child terms with annotated genes: Multi-process regulation > phosphatidylinositol and inositol phosphate system > biosynthesis > phosphatidylinositol synthase (PIS) (2); Multi-process regulation > phosphatidylinositol and inositol phosphate system > biosynthesis > lyso-phosphatidylinositol acyltransferase (LPIAT) (2); Multi-process regulation > phosphatidylinositol and inositol phosphate system > biosynthesis > myo-inositol-1-phosphate synthase (MIPS) (2); Multi-process regulation > phosphatidylinositol and inositol phosphate system > biosynthesis > phosphatidylinositol kinase activities (43); Multi-process regulation > phosphatidylinositol and inositol phosphate system > biosynthesis > inositol phosphate kinase activities (21)

Multi-process regulation > phosphatidylinositol and inositol phosphate system > biosynthesis > phosphatidylinositol synthase (PIS) (2):
- AUR62037910
- AUR62040162

Multi-process regulation > phosphatidylinositol and inositol phosphate system > biosynthesis > lyso-phosphatidylinositol acyltransferase (LPIAT) (2):
AUR62005206 LOC110736853

Multi-process regulation > phosphatidylinositol and inositol phosphate system > biosynthesis > myo-inositol-1-phosphate synthase (MIPS) (2):
- LOC110717414 (inositol-3-phosphate synthase)
- LOC110682186 (inositol-3-phosphate synthase-like)

Multi-process regulation > phosphatidylinositol and inositol phosphate system > biosynthesis > phosphatidylinositol kinase activities (43):
- AUR62000495
- AUR62004801
- AUR62010854
- AUR62019398
- AUR62023148
- AUR62026858
- AUR62026951
- AUR62028458
- AUR62030321
- AUR62041231
- LOC110686064 (phosphatidylinositol 4-kinase gamma 7-like)
- LOC110686324 (phosphatidylinositol 4-phosphate 5-kinase 1-like)
- LOC110688025 (1-phosphatidylinositol-3-phosphate 5-kinase FAB1B-like)
- LOC110694025 (phosphatidylinositol 4-phosphate 5-kinase 9-like)
- LOC110694176 (phosphatidylinositol 3-kinase, root isoform-like)
- LOC110694445 (putative 1-phosphatidylinositol-3-phosphate 5-kinase FAB1C)
- LOC110694487 (protein VAC14 homolog)
- LOC110698493 (phosphatidylinositol 4-kinase alpha 1-like)
- LOC110701267 (phosphatidylinositol 4-kinase beta 1-like)
- LOC110705057 (phosphatidylinositol 4-kinase alpha 1-like)
- LOC110705757 (phosphatidylinositol 4-kinase gamma 6-like)
- LOC110706154 (phosphatidylinositol 4-phosphate 5-kinase 9-like)
- LOC110708791 (phosphatidylinositol 3-kinase, root isoform-like)
- LOC110710626 (phosphatidylinositol 4-phosphate 5-kinase 5-like)
- LOC110711545 (phosphatidylinositol 4-phosphate 5-kinase 5-like)
- LOC110711617 (phosphatidylinositol 4-kinase gamma 8-like)
- LOC110712693 (protein VAC14 homolog)
- LOC110714014 (putative 1-phosphatidylinositol-3-phosphate 5-kinase FAB1D)
- LOC110714353 (phosphatidylinositol 4-phosphate 5-kinase 10-like)
- LOC110714429 (phosphatidylinositol 4-kinase gamma 4-like)
- LOC110714441 (phosphatidylinositol 4-phosphate 5-kinase 1-like)
- LOC110714877 (phosphatidylinositol 4-kinase gamma 8-like)
- LOC110715979 (1-phosphatidylinositol-3-phosphate 5-kinase FAB1B-like)
- LOC110718390 (phosphatidylinositol 4-phosphate 5-kinase 6-like)
- LOC110721846 (1-phosphatidylinositol-3-phosphate 5-kinase FAB1B-like)
- LOC110722701 (phosphatidylinositol 4-kinase gamma 4-like)
- LOC110725137 (phosphatidylinositol 4-kinase gamma 4-like)
- LOC110725298 (putative 1-phosphatidylinositol-3-phosphate 5-kinase FAB1D)
- LOC110725322 (phosphatidylinositol 4-phosphate 5-kinase 1-like)
- LOC110726708 (1-phosphatidylinositol-3-phosphate 5-kinase FAB1B-like)
- LOC110728663 (phosphatidylinositol 4-kinase gamma 3-like)
- LOC110731488 (phosphatidylinositol 4-phosphate 5-kinase 10-like)
- LOC110737974 (phosphatidylinositol 4-phosphate 5-kinase 7-like)

Multi-process regulation > phosphatidylinositol and inositol phosphate system > biosynthesis > inositol phosphate kinase activities (21):
- AUR62005617
- AUR62007310
- AUR62028198
- AUR62030872
- AUR62032430
- AUR62034963
- AUR62038045
- AUR62044165
- LOC110688755 (inositol-tetrakisphosphate 1-kinase 3-like)
- LOC110712456 (inositol-tetrakisphosphate 1-kinase 1-like)
- LOC110717442 (inositol 1,3,4-trisphosphate 5/6-kinase 4-like)
- LOC110717936 (inositol-tetrakisphosphate 1-kinase 1-like)
- LOC110724786 (inositol-pentakisphosphate 2-kinase-like)
- LOC110727071 (inositol hexakisphosphate and diphosphoinositol-pentakisphosphate kinase VIP2-like)
- LOC110728080 (inositol polyphosphate multikinase beta-like)
- LOC110730160 (inositol-tetrakisphosphate 1-kinase 1-like)
- LOC110731880 (inositol polyphosphate multikinase alpha-like)
- LOC110735213 (inositol hexakisphosphate and diphosphoinositol-pentakisphosphate kinase VIP2-like)
- LOC110737674 (uncharacterized LOC110737674)
- LOC110738656 (inositol 1,3,4-trisphosphate 5/6-kinase 4-like)
- LOC110740001 (inositol-tetrakisphosphate 1-kinase 3-like)
